Organism: Solanum tuberosum
Source: MapMan bin assignment (PLAZA 5.0)

Helicase component eIF4A3 (1):
LOC102579743

Component Magoh (1):
- PGSC0003DMG400021002

Component Y14 (2):
- LOC102577678 (uncharacterized LOC102577678)
- LOC102597437 (RNA-binding protein 8A-like)

Component CASC3 (2):
- LOC102601682 (protein CASC3)
- LOC102597201 (uncharacterized LOC102597201)

MapMan bin: Protein biosynthesis > mRNA quality control > Exon Junction complex (EJC) > core components
Identifier: 17.3.1.1
Parent bin: Protein biosynthesis > mRNA quality control > Exon Junction complex (EJC)
Child terms with annotated genes: Protein biosynthesis > mRNA quality control > Exon Junction complex (EJC) > core components > helicase component eIF4A3 (1); Protein biosynthesis > mRNA quality control > Exon Junction complex (EJC) > core components > component Magoh (1); Protein biosynthesis > mRNA quality control > Exon Junction complex (EJC) > core components > component Y14 (2); Protein biosynthesis > mRNA quality control > Exon Junction complex (EJC) > core components > component CASC3 (2)
